EMBL GEMs Hyalangium minutum DSM 14724: Cysteine Metabolism
Organism: Hyalangium minutum DSM 14724
14 reactions and 25 genes.
The model file names no subsystems; reactions are grouped by the subsystem or pathway that their identifiers have in BiGG, VMH, KEGG or MetaCyc, so a group may be only a fragment of its pathway.

- Cys-Gly + H2O => L-Cysteine + Glycine in the cytosol. Alanyl aminopeptidase (cys-gly) (EC 3.4.13.18), encoded by WP_044181511.1 or WP_044191196.1 or WP_044191241.1 or WP_044198872.1.
- O-Acetyl-L-serine + Reduced thioredoxin + Thiosulfate <=> Acetate + L-Cysteine + H+ + Sulfite + Oxidized thioredoxin in the cytosol. Cysteine synthase  Thiosulfate (EC 2.5.1.47, 2.5.1.49, 4.2.99.8), encoded by WP_044198274.1.
- L-Cysteine + H2O => Hydrogen sulfide + Ammonium + Pyruvate in the cytosol. Cysteine Desulfhydrase (EC 4.4.1.8), encoded by WP_044194978.1 or WP_044199048.1 or WP_083968257.1.
- O-Acetyl-L-serine + Hydrogen sulfide => Acetate + L-Cysteine + H+ in the cytosol. Cysteine synthase (EC 2.5.1.65), encoded by WP_044183290.1 or WP_044183465.1 or WP_044198274.1.
- L-Cysteine => L-Alanine + Sulfur in the cytosol. Cysteine desulfurase, encoded by WP_044191241.1.
- O-Acetyl-L-serine + Hydrogen sulfide => Acetate + L-Cysteine in the cytosol. Cysteine synthase (EC 2.5.1.47, 2.5.1.65), encoded by WP_044198274.1.
- ATP + GTP + H2O + Sulfate => Adenosine 5'-phosphosulfate + GDP + Phosphate + Diphosphate in the cytosol. Sulfate adenyltransferase (EC 2.7.7.4), encoded by WP_044183670.1 or (WP_044180952.1 and WP_044180955.1) or (WP_044180952.1 and WP_044194194.1).
- Adenosine 5'-phosphosulfate + ATP => ADP + H+ + 3'-Phosphoadenylyl sulfate in the cytosol. Adenylyl-sulfate kinase (EC 2.7.1.25), encoded by WP_044184064.1 or WP_044185922.1.
- 3'-Phosphoadenylyl sulfate + Reduced thioredoxin => 2 H+ + Adenosine 3',5'-bisphosphate + Sulfite + Oxidized thioredoxin in the cytosol. Phosphoadenylyl-sulfate reductase (thioredoxin) (EC 1.8.4.8), encoded by WP_044192852.1 or WP_044196851.1.
- H2O + Adenosine 3',5'-bisphosphate => AMP + Phosphate in the cytosol. 3',5'-bisphosphate nucleotidase (EC 3.1.3.7), encoded by WP_044186465.1.
- Glutaredoxin (reduced) + 3'-Phosphoadenylyl sulfate => Glutaredoxin (oxidized) + 2 H+ + Adenosine 3',5'-bisphosphate + Sulfite in the cytosol. Phosphoadenylyl-sulfate reductase (glutaredoxin) (EC 1.8.4.8), encoded by WP_044195291.1 or WP_044198962.1.
- Acetyl-CoA + L-Serine <=> O-Acetyl-L-serine + CoA in the cytosol. Serine O-acetyltransferase (EC 2.3.1.30), encoded by WP_044191664.1 or WP_044192026.1 or WP_044198272.1.
- O-Acetyl-L-serine + Thiosulfate => Acetate + S-Sulfo-L-cysteine in the cytosol. O-acetyl-L-serine sulfhydrylase (EC 2.5.1.47), encoded by WP_044180509.1 or WP_044183290.1 or WP_044198274.1.
- 2 Reduced glutathione + S-Sulfo-L-cysteine => L-Cysteine + Oxidized glutathione + H+ + Sulfite in the cytosol. S-sulfo-L-cysteine sulfite lyase, no gene assigned.

Genes: WP_044184064.1, WP_044185922.1, WP_044198274.1, WP_044181511.1, WP_044191196.1, WP_044191241.1, WP_044198872.1, WP_044186465.1, WP_044194978.1, WP_044199048.1, WP_083968257.1, WP_044183290.1, WP_044183465.1, WP_044192852.1, WP_044196851.1, WP_044195291.1, WP_044198962.1, WP_044183670.1, WP_044180952.1, WP_044180955.1, WP_044194194.1, WP_044191664.1, WP_044192026.1, WP_044198272.1, WP_044180509.1